One subsystem of EMBL GEMs Paenibacillus pasadenensis DSM 19293, a genome-scale metabolic model of Paenibacillus pasadenensis DSM 19293: 11 reactions and 17 genes.
The model file names no subsystems; reactions are grouped by the subsystem or pathway that their identifiers have in BiGG, VMH, KEGG or MetaCyc, so a group may be only a fragment of its pathway.

- Glycerol 3-phosphate + Ubiquinone-8 => Dihydroxyacetone phosphate + Ubiquinol-8 in the cytosol. Glycerol-3-phosphate dehydrogenase (ubiquinone-8), encoded by WP_084136748.1.
- Glycerol 3-phosphate + Menaquinone 8 => Dihydroxyacetone phosphate + Menaquinol 8 in the cytosol. Glycerol-3-phosphate dehydrogenase (menaquinone-8), encoded by WP_084136748.1.
- Ubiquinone-8 [cytosol] + D-Glucose [periplasm] + H2O [periplasm] => Ubiquinol-8 [cytosol] + D-Gluconate [periplasm] + H+ [periplasm]. Glucose dehydrogenase (ubiquinone-8 as acceptor) (periplasm), encoded by WP_084137605.1.
- L-Lactate + Ubiquinone-8 => Pyruvate + Ubiquinol-8 in the cytosol. L-Lactate dehydrogenase (ubiquinone) (EC 1.1.2.3), encoded by WP_028597852.1 and WP_052333012.1 and WP_084136755.1.
- L-Lactate + Menaquinone 8 => Menaquinol 8 + Pyruvate in the cytosol. L-Lactate dehydrogenase (menaquinone) (EC 1.1.2.3), encoded by WP_028597852.1 and WP_052333012.1 and WP_084136755.1.
- H+ + NADPH + Ubiquinone-8 => NADP+ + Ubiquinol-8 in the cytosol. NADPH Quinone Reductase (Ubiquinone-8), encoded by WP_028597541.1 or WP_028600114.1.
- 5 H+ + 3 NADH + Nitrite => 2 H2O + 3 NAD+ + Ammonium in the cytosol. Nitrite Reductase (NADH) (EC 1.7.1.4), encoded by WP_028598601.1 and WP_028598602.1.
- H+ + NADPH + Ubiquinone => NADP+ + Ubiquinol in the cytosol. QRr, encoded by WP_084137500.1.
- H+ + NADPH + Oxidized thioredoxin => NADP+ + Reduced thioredoxin in the cytosol. Thioredoxin reductase (NADPH) (EC 1.8.1.9), encoded by WP_028599289.1 or WP_028599517.1 or WP_028600519.1 or WP_028600540.1 or WP_028600705.1 or WP_052333559.1 or WP_084137392.1 or (WP_028599289.1 and WP_028599517.1).
- 2-Demethylmenaquinone 8 + Glycerol 3-phosphate => 2-Demethylmenaquinol 8 + Dihydroxyacetone phosphate in the cytosol. Glycerol-3-phosphate dehydrogenase (demethylmenaquinone-8) (EC 1.1.99.5), encoded by WP_084136748.1.
- 2-Demethylmenaquinol 8 [cytosol] + H+ [extracellular space] + Trimethylamine N-oxide [extracellular space] => 2-Demethylmenaquinone 8 [cytosol] + H2O [extracellular space] + Trimethylamine [extracellular space]. Trimethylamine N-oxide reductase (demethylmenaquinol 8), no gene assigned.

Subsystem: Oxidative Phosphorylation